# Protein homeostasis > proteolysis > serine-type peptidase activities > chloroplast Clp-type protease complex > chaperone component ClpD

Organism: Populus trichocarpa
Source: MapMan bin assignment (PLAZA 5.0)

Genes assigned to this bin (2):
- LOC7484908 (chaperone protein ClpD, chloroplastic)
- LOC7456671 (chaperone protein ClpD, chloroplastic)

Identifier: 19.4.2.9.5
Parent bin: Protein homeostasis > proteolysis > serine-type peptidase activities > chloroplast Clp-type protease complex
